Ergosterol biosynthesis in Penicillium roqueforti FM164

Class: Steroid metabolism. Proteins placed by automatic annotation (unreviewed entries).

Other members. Genes: erg-1 (PROQFM164_S01g000323, W6PX20)
